Organism: Oriolus oriolus. Proteins placed by automatic annotation (unreviewed entries).

Sub-pathway: glutathione from L-cysteine and L-glutamate
Step 1 of 2: glutamate--cysteine ligase (EC 6.3.2.2). Genes: Gclc (ORIORI_R02578, A0A7L1PYH8)
  L-cysteine + L-glutamate + ATP = gamma-L-glutamyl-L-cysteine + ADP + phosphate + H(+) [RHEA:13285]
Step 2 of 2: glutathione synthase (EC 6.3.2.3). Genes: Gss (ORIORI_R08573, A0A7L1PTA4)
  gamma-L-glutamyl-L-cysteine + glycine + ATP = glutathione + ADP + phosphate + H(+) [RHEA:13557]
  gamma-L-glutamyl-(2S)-2-aminobutanoate + glycine + ATP = ophthalmate + ADP + phosphate + H(+) [RHEA:72075]

Not placed at a step:
Other members. Genes: Gclm (ORIORI_R11312, A0A7L1PDG2)

Pathway: glutathione biosynthesis (sulfur metabolism) in Oriolus oriolus.
